Organism: Vaccinium macrocarpon
Source: MapMan bin assignment (PLAZA 5.0)

Ubiquitination complex adapter component DDB1 (1):
vmacro03407

Component DDB2 (1):
vmacro02966

MapMan bin: DNA damage response > nucleotide excision repair (NER) > global genome nucleotide excision repair (GG-NER) > UV-damaged DNA-binding protein (UV-DDB) heterodimer
Identifier: 14.6.1.3
Parent bin: DNA damage response > nucleotide excision repair (NER) > global genome nucleotide excision repair (GG-NER)
Child terms with annotated genes: DNA damage response > nucleotide excision repair (NER) > global genome nucleotide excision repair (GG-NER) > UV-damaged DNA-binding protein (UV-DDB) heterodimer > ubiquitination complex adapter component DDB1 (1); DNA damage response > nucleotide excision repair (NER) > global genome nucleotide excision repair (GG-NER) > UV-damaged DNA-binding protein (UV-DDB) heterodimer > component DDB2 (1)
